Gut microbiome atlas model msp_1030: Glycolysis / Gluconeogenesis
Organism: unclassified Oscillospiraceae (metagenomic species pangenome msp_1030)
14 reactions.
The model file names no subsystems; reactions are grouped by the subsystem or pathway that their identifiers have in BiGG, VMH, KEGG or MetaCyc, so a group may be only a fragment of its pathway.

1. ATP:oxaloacetate carboxy-lyase (transphosphorylating), EC 4.1.1.49
   ATP + Oxaloacetate + H+ => ADP + CO2 + Phosphoenolpyruvate  (cytosol)

2. (S)-Lactate:NAD+ oxidoreductase, EC 1.1.1.27
   NADH + Pyruvate + H+ => NAD + L-Lactate  (cytosol)

3. Ethanol:NADP+ oxidoreductase, EC 1.1.1.2, 1.1.1.71
   NADP + Ethanol <=> NADPH + H+ + Acetaldehyde  (cytosol)

4. Acetaldehyde:NAD+ oxidoreductase, EC 1.2.1.3, 1.2.1.5
   H2O + NAD + Acetaldehyde => NADH + Acetate + 2 H+  (cytosol)

5. Ethanol:NAD+ oxidoreductase, EC 1.1.1.1, 1.1.1.71
   NAD + Ethanol <=> NADH + H+ + Acetaldehyde  (cytosol)

6. alpha-D-Glucose 1-phosphate 1,6-phosphomutase, EC 5.4.2.2, 5.4.2.5
   Glucose-1-phosphate <=> D-glucose-6-phosphate  (cytosol)

7. alpha-D-Glucose 6-phosphate ketol-isomerase, EC 5.1.3.15, 5.3.1.9
   D-glucose-6-phosphate <=> beta-D-Glucose 6-phosphate  (cytosol)

8. beta-D-Glucose 6-phosphate ketol-isomerase, EC 5.3.1.9
   beta-D-Glucose 6-phosphate <=> D-fructose-6-phosphate  (cytosol)

9. D-Glyceraldehyde-3-phosphate ketol-isomerase, EC 5.3.1.1
   Glyceraldehyde3-phosphate <=> Glycerone-phosphate  (cytosol)

10. D-Glyceraldehyde-3-phosphate:NAD+ oxidoreductase(phosphorylating), EC 1.2.1.12, 1.2.1.13, 1.2.1.59
   NAD + Phosphate + Glyceraldehyde3-phosphate <=> NADH + 1,3-Bisphospho-D-glycerate  (cytosol)

11. ATP:3-phospho-D-glycerate 1-phosphotransferase, EC 2.7.2.3
   ADP + 1,3-Bisphospho-D-glycerate => ATP + H+ + 3-Phosphoglycerate  (cytosol)

12. 2-Phospho-D-glycerate 2,3-phosphomutase, EC 5.4.2.1, 5.4.2.4
   2-Phospho-D-glycerate <=> 3-Phosphoglycerate  (cytosol)

13. alpha-D-Glucose 1-epimerase, EC 5.1.3.3
   D-Glucose <=> beta-D-Glucose  (cytosol)

14. pyruvate:ferredoxin 2-oxidoreductase (CoA-acetylating), EC 1.2.7.1
   CoA + Pyruvate + 2 Oxidizedferredoxin => CO2 + Acetyl-CoA + 2 H+ + 2 Reducedferredoxin  (cytosol)